MapMan bin: Protein homeostasis > ubiquitin-proteasome system > ubiquitin-fold protein deconjugation > RUB deconjugation > deneddylase activities
Species: Solanum lycopersicum
Database: MapMan bin assignment (PLAZA 5.0)
Identifier: 19.2.3.3.2
Parent bin: Protein homeostasis > ubiquitin-proteasome system > ubiquitin-fold protein deconjugation > RUB deconjugation
Child terms with annotated genes: Protein homeostasis > ubiquitin-proteasome system > ubiquitin-fold protein deconjugation > RUB deconjugation > deneddylase activities > hydrolase (UCH1/2) (1); Protein homeostasis > ubiquitin-proteasome system > ubiquitin-fold protein deconjugation > RUB deconjugation > deneddylase activities > hydrolase (UCH3) (2); Protein homeostasis > ubiquitin-proteasome system > ubiquitin-fold protein deconjugation > RUB deconjugation > deneddylase activities > deneddylase (DEN1) (1)

Protein homeostasis > ubiquitin-proteasome system > ubiquitin-fold protein deconjugation > RUB deconjugation > deneddylase activities > hydrolase (UCH1/2) (1):
- LOC101250723 (ubiquitin carboxyl-terminal hydrolase 2)

Protein homeostasis > ubiquitin-proteasome system > ubiquitin-fold protein deconjugation > RUB deconjugation > deneddylase activities > hydrolase (UCH3) (2):
LOC101249374, LOC101268896

Protein homeostasis > ubiquitin-proteasome system > ubiquitin-fold protein deconjugation > RUB deconjugation > deneddylase activities > deneddylase (DEN1) (1):
- Solyc05g005310.3
